L-proline biosynthesis in Melittangium boletus DSM 14713

Class: Amino-acid biosynthesis. Proteins placed by automatic annotation (unreviewed entries).

Sub-pathway: L-glutamate 5-semialdehyde from L-glutamate
Step 1 of 2: glutamate 5-kinase (EC 2.7.2.11). Genes: proB (MEBOL_004861, A0A250IJG6)
  L-glutamate + ATP = L-glutamyl 5-phosphate + ADP [RHEA:14877]
Step 2 of 2: glutamate-5-semialdehyde dehydrogenase (EC 1.2.1.41). Genes: proA (MEBOL_004696, A0A250IHE2)
  L-glutamate 5-semialdehyde + phosphate + NADP(+) = L-glutamyl 5-phosphate + NADPH + H(+) [RHEA:19541]

Sub-pathway: L-proline from L-glutamate 5-semialdehyde
Step 1 of 1: pyrroline-5-carboxylate reductase (EC 1.5.1.2). Genes: proC (MEBOL_000066, A0A286SGC3)
  L-proline + NAD(+) = (S)-1-pyrroline-5-carboxylate + NADH + 2 H(+) [RHEA:14105]
  L-proline + NADP(+) = (S)-1-pyrroline-5-carboxylate + NADPH + 2 H(+) [RHEA:14109]
